Organism: Roseobacter denitrificans OCh 114. Proteins placed by automatic annotation (unreviewed entries).

Sub-pathway: L-tryptophan from chorismate
Step 1 of 5: anthranilate synthase (EC 4.1.3.27). Genes: trpE (RD1_3205, Q163Y5)
  chorismate + L-glutamine = anthranilate + pyruvate + L-glutamate + H(+) [RHEA:21732]
Step 3 of 5: phosphoribosylanthranilate isomerase (EC 5.3.1.24). Genes: trpF (RD1_3907, Q161H8)
  N-(5-phospho-beta-D-ribosyl)anthranilate = 1-(2-carboxyphenylamino)-1-deoxy-D-ribulose 5-phosphate [RHEA:21540]
Step 4 of 5: indole-3-glycerol-phosphate synthase (EC 4.1.1.48). Genes: trpC (RD1_3213, Q163X8)
  1-(2-carboxyphenylamino)-1-deoxy-D-ribulose 5-phosphate + H(+) = (1S,2R)-1-C-(indol-3-yl)glycerol 3-phosphate + CO2 + H2O [RHEA:23476]

Pathway: L-tryptophan biosynthesis (amino-acid biosynthesis) in Roseobacter denitrificans OCh 114.
